Organism: Mus musculus
Source: Rat Genome Database disease ontology annotations
Evidence codes: ISO sequence orthology

Genes annotated directly (1):
- Igf1r (insulin-like growth factor I receptor): ISO from CTD; ISO from OMIM; ISO from ClinVar PMID:14657428

Disease: IGF1R-RELATED DISORDER
Identifier: DOID:9000145
Synonyms: IGF1R-RELATED CONDITION; IGF-I Resistance; INSULIN-LIKE GROWTH FACTOR I RESISTANCE; Somatomedin C, Resistance To; Somatomedin, End-Organ Insensitivity To
Parent terms: is a Growth Disorders; is a Multiple Abnormalities
